L-homocysteine biosynthesis in Actinophytocola oryzae

Class: Amino-acid biosynthesis. Proteins placed by automatic annotation (unreviewed entries).

Sub-pathway: L-homocysteine from S-adenosyl-L-homocysteine
Step 1 of 1: adenosylhomocysteinase (EC 3.13.2.1). Genes: ahcY (CLV71_13012, A0A4R7UUY3)
  S-adenosyl-L-homocysteine + H2O = L-homocysteine + adenosine [RHEA:21708]
